Phosphatidylethanolamine biosynthesis in Pseudodesulfovibrio alkaliphilus

Class: Phospholipid metabolism. Proteins placed by automatic annotation (unreviewed entries).

Sub-pathway: phosphatidylethanolamine from CDP-diacylglycerol
Step 2 of 2: phosphatidylserine decarboxylase (EC 4.1.1.65). Genes: psd (GKC30_05110, A0A7K1KLP5)
  a 1,2-diacyl-sn-glycero-3-phospho-L-serine + H(+) = a 1,2-diacyl-sn-glycero-3-phosphoethanolamine + CO2 [RHEA:20828]
